Organism: Fraxinus excelsior (European ash)

Inferred computationally, by protein orthology, from the curated rice pathway; names of forms and residue numbers follow that pathway's proteins.

Steps (the source gives no order):

(1) isochorismate synthase, plastid stroma
Equation: CRSM => isochorismate
Compartment: plastid stroma
Catalysed by: Homologues of ICS1, isochorismate synthase activity (EC 5.4.4.2)
Where:
  CRSM = chorismic acid
  isochorismate = isochorismic acid
  Homologues of ICS1 = any of FRAEX38873_v2_000136140, FRAEX38873_v2_000374170

(2) Phenylalanine ammonia-lyase
Equation: L-Phe => NH3 + trans-cinnamate
Compartment: cytosol
Catalysed by: Homologues of phenylalanine ammonia-lyase (LOC_OS04G43760.1), phenylalanine ammonia-lyase activity (EC 4.3.1.24)
Where:
  L-Phe = L-phenylalanine zwitterion
  trans-cinnamate = trans-cinnamic acid
  Homologues of phenylalanine ammonia-lyase (LOC_OS04G43760.1) = any of FRAEX38873_v2_000279370, FRAEX38873_v2_000166720, FRAEX38873_v2_000090920, FRAEX38873_v2_000237780
Follows, from another pathway: aromatic amino acid transferase
Leads on, in another pathway, to: Trans-cinnamate 4-monooxygenase

Genes (6): FRAEX38873_v2_000090920, FRAEX38873_v2_000136140, FRAEX38873_v2_000166720, FRAEX38873_v2_000237780, FRAEX38873_v2_000279370, FRAEX38873_v2_000374170

Name of the pathway: Salicylate biosynthesis
Plant Reactome R-FEX-1119261; GO: salicylic acid biosynthetic process (GO:0009697)

Parent pathway: Secondary metabolism